UDP-alpha-D-glucuronate biosynthesis in Martinezella leucaenae

Class: Nucleotide-sugar biosynthesis. Proteins placed by automatic annotation (unreviewed entries).

Sub-pathway: UDP-alpha-D-glucuronate from UDP-alpha-D-glucose
Step 1 of 1: UDP-glucose 6-dehydrogenase (EC 1.1.1.22). Genes: GGE60_000349 (A0A7W6ZPF5)
  UDP-alpha-D-glucose + 2 NAD(+) + H2O = UDP-alpha-D-glucuronate + 2 NADH + 3 H(+) [RHEA:23596]
